Organism: Desulforamulus hydrothermalis Lam5 = DSM 18033. Proteins placed by automatic annotation (unreviewed entries).

Sub-pathway: sirohydrochlorin from precorrin-2
Step 1 of 1: precorrin-2 dehydrogenase (EC 1.3.1.76). Genes: DESHY_10149 (K8DWY6)
  precorrin-2 + NAD(+) = sirohydrochlorin + NADH + 2 H(+) [RHEA:15613]

Pathway: siroheme biosynthesis (porphyrin-containing compound metabolism) in Desulforamulus hydrothermalis Lam5 = DSM 18033.
